Pathway: Xylene degradation - Burkholderia ubonensis
KEGG pathway bub00622
Organism: Burkholderia ubonensis (Prokaryotes > Bacteria > Betaproteobacteria > Burkholderia)
Genes are placed on KEGG's reference pathway by orthology. The organism may not use every step.
Class: Metabolism > Xenobiotics biodegradation and metabolism

[Benzoate degradation, benzoate => catechol / methylbenzoate => methylcatechol (module M00551, complete in this genome)]
(1) Benzoate => (1R,6S)-1,6-Dihydroxycyclohexa-2,4-diene-1-carboxylate. Benzoate + NADH + H+ + Oxygen <=> (1R,6S)-1,6-Dihydroxycyclohexa-2,4-diene-1-carboxylate + NAD+ (R05621, EC 1.14.12.10). Catalysed by benzoate/toluate 1,2-dioxygenase subunit alpha: benA (BW23_4428); benzoate/toluate 1,2-dioxygenase subunit beta: benB (BW23_4427); benzoate/toluate 1,2-dioxygenase reductase component: benC (BW23_4426).
(2) (1R,6S)-1,6-Dihydroxycyclohexa-2,4-diene-1-carboxylate => Catechol. (1R,6S)-1,6-Dihydroxycyclohexa-2,4-diene-1-carboxylate + NAD+ <=> Catechol + NADH + CO2 + H+ (R00813, EC 1.3.1.25). Catalysed by dihydroxycyclohexadiene carboxylate dehydrogenase: BW23_4425.
(3) New starting compound: Toluate => cis-1,2-Dihydroxy-4-methylcyclohexa-3,5-diene-1-carboxylate. Toluate + Oxygen + NADH + H+ <=> cis-1,2-Dihydroxy-4-methylcyclohexa-3,5-diene-1-carboxylate + NAD+ (R05290, EC 1.14.12.-). Catalysed by benzoate/toluate 1,2-dioxygenase subunit alpha: benA; benzoate/toluate 1,2-dioxygenase subunit beta: benB; benzoate/toluate 1,2-dioxygenase reductase component: benC.
(4) cis-1,2-Dihydroxy-4-methylcyclohexa-3,5-diene-1-carboxylate => 4-Methylcatechol. cis-1,2-Dihydroxy-4-methylcyclohexa-3,5-diene-1-carboxylate + NAD+ <=> 4-Methylcatechol + CO2 + NADH + H+ (R05292, EC 1.3.1.67). Catalysed by dihydroxycyclohexadiene carboxylate dehydrogenase: BW23_4425.
(5) New starting compound: o-Toluate => 1,2-Dihydroxy-6-methylcyclohexa-3,5-dienecarboxylate. o-Toluate + Oxygen + NADH + H+ <=> 1,2-Dihydroxy-6-methylcyclohexa-3,5-dienecarboxylate + NAD+ (R05428, EC 1.14.12.-). Catalysed by benzoate/toluate 1,2-dioxygenase subunit alpha: benA; benzoate/toluate 1,2-dioxygenase subunit beta: benB; benzoate/toluate 1,2-dioxygenase reductase component: benC.
(6) 1,2-Dihydroxy-6-methylcyclohexa-3,5-dienecarboxylate => 2,3-Dihydroxytoluene. 1,2-Dihydroxy-6-methylcyclohexa-3,5-dienecarboxylate + NAD+ <=> 2,3-Dihydroxytoluene + NADH + CO2 + H+ (R05314, EC 1.3.1.68). Catalysed by dihydroxycyclohexadiene carboxylate dehydrogenase: BW23_4425.
(7) New starting compound: m-Methylbenzoate => 1,6-Dihydroxy-5-methylcyclohexa-2,4-dienecarboxylate. m-Methylbenzoate + NADH + Oxygen + H+ <=> 1,6-Dihydroxy-5-methylcyclohexa-2,4-dienecarboxylate + NAD+ (R05665, EC 1.14.12.-). Catalysed by benzoate/toluate 1,2-dioxygenase subunit alpha: benA; benzoate/toluate 1,2-dioxygenase subunit beta: benB; benzoate/toluate 1,2-dioxygenase reductase component: benC.
(8) 1,6-Dihydroxy-5-methylcyclohexa-2,4-dienecarboxylate => 2,3-Dihydroxytoluene. 1,6-Dihydroxy-5-methylcyclohexa-2,4-dienecarboxylate + NAD+ <=> 2,3-Dihydroxytoluene + CO2 + NADH + H+ (R05309, EC 1.3.1.-). Catalysed by dihydroxycyclohexadiene carboxylate dehydrogenase: BW23_4425.

[Further reactions]
  2-Hydroxy-5-methyl-cis,cis-muconate <=> 2-Oxo-5-methyl-cis-muconate (R05389, EC 5.3.2.6). Catalysed by 4-oxalocrotonate tautomerase: BW23_4622, dmpI (BW23_5459).
  Toluate => cis-1,2-Dihydroxy-4-methylcyclohexa-3,5-diene-1-carboxylate. Toluate + Oxygen + NADPH + H+ <=> cis-1,2-Dihydroxy-4-methylcyclohexa-3,5-diene-1-carboxylate + NADP+ (R05291, EC 1.14.12.-). Catalysed by benzoate/toluate 1,2-dioxygenase subunit alpha: benA; benzoate/toluate 1,2-dioxygenase subunit beta: benB; benzoate/toluate 1,2-dioxygenase reductase component: benC.
  cis-1,2-Dihydroxy-4-methylcyclohexa-3,5-diene-1-carboxylate => 4-Methylcatechol. cis-1,2-Dihydroxy-4-methylcyclohexa-3,5-diene-1-carboxylate + NADP+ <=> 4-Methylcatechol + CO2 + NADPH + H+ (R05293, EC 1.3.1.67). Catalysed by dihydroxycyclohexadiene carboxylate dehydrogenase: BW23_4425.

[Compounds on the reference map, across all species]
Pyruvate; Acetyl-CoA; Acetaldehyde; Propanoyl-CoA; Propanal; 2-Hydroxy-2,4-pentadienoate; Toluate; 2,3-Dihydroxytoluene; 4-Hydroxy-2-oxopentanoate; 2-Hydroxy-6-keto-2,4-heptadienoate; p-Cymene; p-Cumic alcohol; 4-Isopropylbenzaldehyde; p-Cumate; cis-2,3-Dihydroxy-2,3-dihydro-p-cumate; 2,3-Dihydroxy-p-cumate; 2-Hydroxy-3-carboxy-6-oxo-7-methylocta-2,4-dienoate; 2-Hydroxy-6-oxo-7-methylocta-2,4-dienoate; 1,6-Dihydroxy-5-methylcyclohexa-2,4-dienecarboxylate; cis-1,2-Dihydroxy-4-methylcyclohexa-3,5-diene-1-carboxylate; 4-Methylcatechol; 1,2-Dihydroxy-6-methylcyclohexa-3,5-dienecarboxylate; p-Xylene; 4-Methylbenzyl alcohol; p-Tolualdehyde; 2-Hydroxy-5-methyl-cis,cis-muconic semialdehyde; 4-Hydroxy-2-oxohexanoic acid; m-Xylene; 3-Methylbenzaldehyde; m-Methylbenzoate; o-Xylene; 2-Methylbenzyl alcohol; 2-Methylbenzaldehyde; o-Toluate; 3-Methylbenzyl alcohol; 2-Hydroxy-5-methyl-cis,cis-muconate; 2-Oxo-5-methyl-cis-muconate; 2-Hydroxy-cis-hex-2,4-dienoate

[Modules complete in this genome]
  Benzoate degradation, benzoate => catechol / methylbenzoate => methylcatechol (M00551)

[Related pathways]
  Glycolysis / Gluconeogenesis; Citrate cycle (TCA cycle); Toluene degradation; Propanoate metabolism
